A KEGG organism pathway
Organism: Buttiauxella selenatireducens (Prokaryotes > Bacteria > Enterobacteria > Buttiauxella)
Projected from a reference pathway through KEGG orthologs, so not all of it need apply to this organism.
Only part of this genome's gene assignments is listed here.

Reactions:
  L-Tyrosine => L-Tyrosyl-tRNA(Tyr). ATP + L-Tyrosine + tRNA(Tyr) <=> AMP + Diphosphate + L-Tyrosyl-tRNA(Tyr) (R02918, EC 6.1.1.1). Catalysed by tyrosyl-tRNA synthetase: tyrS (RHD99_10620).
  L-Alanine => L-Alanyl-tRNA. ATP + L-Alanine + tRNA(Ala) <=> AMP + Diphosphate + L-Alanyl-tRNA (R03038, EC 6.1.1.7). Catalysed by alanyl-tRNA synthetase: alaS (RHD99_04580).
  L-Arginine => L-Arginyl-tRNA(Arg). ATP + L-Arginine + tRNA(Arg) <=> AMP + Diphosphate + L-Arginyl-tRNA(Arg) (R03646, EC 6.1.1.19). Catalysed by arginyl-tRNA synthetase: argS (RHD99_09740).
  L-Asparagine => L-Asparaginyl-tRNA(Asn). ATP + L-Asparagine + tRNA(Asn) <=> AMP + Diphosphate + L-Asparaginyl-tRNA(Asn) (R03648, EC 6.1.1.22). Catalysed by asparaginyl-tRNA synthetase: asnS (RHD99_16400).
  L-Cysteine => L-Cysteinyl-tRNA(Cys). ATP + L-Cysteine + tRNA(Cys) <=> AMP + Diphosphate + L-Cysteinyl-tRNA(Cys) (R03650, EC 6.1.1.16). Catalysed by cysteinyl-tRNA synthetase: cysS (RHD99_18515).
  L-Glutamine => Glutaminyl-tRNA. ATP + L-Glutamine + tRNA(Gln) <=> AMP + Diphosphate + Glutaminyl-tRNA (R03652, EC 6.1.1.18). Catalysed by glutaminyl-tRNA synthetase: glnS (RHD99_17590).
  Glycine => Glycyl-tRNA(Gly). ATP + Glycine + tRNA(Gly) <=> AMP + Diphosphate + Glycyl-tRNA(Gly) (R03654, EC 6.1.1.14). Catalysed by glycyl-tRNA synthetase alpha chain: glyQ (RHD99_01125); glycyl-tRNA synthetase beta chain: glyS (RHD99_01130).
  L-Histidine => L-Histidyl-tRNA(His). ATP + L-Histidine + tRNA(His) <=> AMP + Diphosphate + L-Histidyl-tRNA(His) (R03655, EC 6.1.1.21). Catalysed by histidyl-tRNA synthetase: hisS (RHD99_05850).
  L-Isoleucine => L-Isoleucyl-tRNA(Ile). ATP + L-Isoleucine + tRNA(Ile) <=> AMP + Diphosphate + L-Isoleucyl-tRNA(Ile) (R03656, EC 6.1.1.5). Catalysed by isoleucyl-tRNA synthetase: ileS (RHD99_03245).
  L-Leucine => L-Leucyl-tRNA. ATP + L-Leucine + tRNA(Leu) <=> AMP + Diphosphate + L-Leucyl-tRNA (R03657, EC 6.1.1.4). Catalysed by leucyl-tRNA synthetase: leuS (RHD99_17715).
  L-Lysine => L-Lysyl-tRNA. ATP + L-Lysine + tRNA(Lys) <=> AMP + Diphosphate + L-Lysyl-tRNA (R03658, EC 6.1.1.6). Catalysed by lysyl-tRNA synthetase, class II: lysS (RHD99_03825), lysS (RHD99_18090).
  L-Methionine => L-Methionyl-tRNA. ATP + L-Methionine + tRNA(Met) <=> AMP + Diphosphate + L-Methionyl-tRNA (R03659, EC 6.1.1.10). Catalysed by methionyl-tRNA synthetase: metG (RHD99_07660).
  L-Methionyl-tRNA + 10-Formyltetrahydrofolate <=> Tetrahydrofolate + N-Formylmethionyl-tRNA (R03940, EC 2.1.2.9). Catalysed by methionyl-tRNA formyltransferase: fmt (RHD99_01995).
  L-Phenylalanine => L-Phenylalanyl-tRNA(Phe). ATP + L-Phenylalanine + tRNA(Phe) <=> AMP + Diphosphate + L-Phenylalanyl-tRNA(Phe) (R03660, EC 6.1.1.20). Catalysed by phenylalanyl-tRNA synthetase alpha chain: pheS (RHD99_14340); phenylalanyl-tRNA synthetase beta chain: pheT (RHD99_14335).
  L-Proline => L-Prolyl-tRNA(Pro). ATP + L-Proline + tRNA(Pro) <=> AMP + Diphosphate + L-Prolyl-tRNA(Pro) (R03661, EC 6.1.1.15). Catalysed by prolyl-tRNA synthetase: proS (RHD99_19600).
  L-Serine => L-Seryl-tRNA(Ser). ATP + L-Serine + tRNA(Ser) <=> AMP + Diphosphate + L-Seryl-tRNA(Ser) (R03662, EC 6.1.1.11). Catalysed by seryl-tRNA synthetase: serS (RHD99_16565).
  L-Threonine => L-Threonyl-tRNA(Thr). ATP + L-Threonine + tRNA(Thr) <=> AMP + Diphosphate + L-Threonyl-tRNA(Thr) (R03663, EC 6.1.1.3). Catalysed by threonyl-tRNA synthetase: thrS (RHD99_14365).
  L-Tryptophan => L-Tryptophanyl-tRNA(Trp). ATP + L-Tryptophan + tRNA(Trp) <=> AMP + Diphosphate + L-Tryptophanyl-tRNA(Trp) (R03664, EC 6.1.1.2). Catalysed by tryptophanyl-tRNA synthetase: trpS (RHD99_01600).
  L-Aspartate => L-Aspartyl-tRNA(Asp). tRNA(Asp) + L-Aspartate + ATP <=> L-Aspartyl-tRNA(Asp) + Diphosphate + AMP (R05577, EC 6.1.1.12). Catalysed by aspartyl-tRNA synthetase: aspS (RHD99_09835).
  L-Glutamate => L-Glutamyl-tRNA(Glu). tRNA(Glu) + L-Glutamate + ATP <=> L-Glutamyl-tRNA(Glu) + Diphosphate + AMP (R05578, EC 6.1.1.17). Catalysed by glutamyl-tRNA synthetase: gltX (RHD99_06245).
  L-Serine => L-Seryl-tRNA(Sec). ATP + L-Serine + tRNA(Sec) <=> AMP + Diphosphate + L-Seryl-tRNA(Sec) (R08218, EC 6.1.1.11). Catalysed by seryl-tRNA synthetase: serS.

Other genes on the map:
  RHD99_09285: tRNA-Cys [K14222]
  RHD99_21630: tRNA-Phe [K14231]
  RHD99_01380: tRNA-Sec [K14238]

Name of this pathway: Aminoacyl-tRNA biosynthesis - Buttiauxella selenatireducens
KEGG pathway bsel00970
Class: Genetic Information Processing > Translation
